Peptidoglycan recycling in Pandoraea pneumonica

Class: Cell wall biogenesis. Proteins placed by automatic annotation (unreviewed entries).

Member: anhydro-N-acetylmuramic acid kinase (EC 2.7.1.170). Genes: anmK (PPN31114_03020, A0A5E4W552)
  1,6-anhydro-N-acetyl-beta-muramate + ATP + H2O = N-acetyl-D-muramate 6-phosphate + ADP + H(+) [RHEA:24952]
Member: UDP-N-acetylmuramate L-alanyl-gamma-D-glutamyl-meso-2,6-diaminoheptanedioate ligase (EC 6.3.2.45). Genes: mpl (PPN31114_03827, A0A5E4XD11)
  UDP-N-acetyl-alpha-D-muramate + L-alanyl-gamma-D-glutamyl-meso-2,6-diaminopimelate + ATP = UDP-N-acetyl-alpha-D-muramoyl-L-alanyl-gamma-D-glutamyl-meso-2,6-diaminopimelate + ADP + phosphate + H(+) [RHEA:29563]
Other members. Genes: nagZ (PPN31114_03547, A0A5E4WY64)
